Pathway: Mannose type O-glycan biosynthesis - Drepanopeziza brunnea
KEGG pathway mbe00515
Organism: Drepanopeziza brunnea (Eukaryotes > Fungi > Ascomycetes > Leotiomycetes)
Projected from a reference pathway through KEGG orthologs, so not all of it need apply to this organism.
Class: Metabolism > Glycan biosynthesis and metabolism

Biosynthesis of mammalian O-mannosyl glycans is initiated by the transfer of mannose from mannose-P-Dol to serine or threonine residue, followed by extensions with N-acetylglucosamine (GlcNAc) and galactose (Gal) to generate core M1, M2 and M3 glycans. Core M1 and M2 glycans can then be further attached by fucose residues, sialic acid terminals and sulfatded glucuroinc acid terminals. Core M3 glycan is involved in the synthesis of alpha-dystroglycan, a heavily glycosylated protein found in muscle and brain tissues. Core M3 glycan contains a tandem repeat of ribitol 5-phosphate (Rbo5P) and -alpha3-GlcA-beta3-Xyl- repeating structures. Defects of genes encoding core glycans and modified core M3 glycans are associated with various congenital diseases, such as muscular dystrophies caused by reduced O-mannosylation of alpha-dystroglycan in skeletal muscles.

## Reactions
Dolichyl phosphate D-mannose + [Protein]-L-serine => (Man)1 (Ser/Thr)1. Dolichyl phosphate D-mannose + [Protein]-L-serine <=> Dolichyl phosphate + G13027 (R07620, EC 2.4.1.109). Catalysed by dolichyl-phosphate-mannose-protein mannosyltransferase: MBM_00590, MBM_02238, MBM_02274.
